# RNA processing > organelle machinery > RNA modification > C-to-U RNA editing > PPR-type RNA editing factor activities > RNA editing factor (ECD1)

Organism: Brassica rapa
Source: MapMan bin assignment (PLAZA 5.0)

Genes assigned to this bin (1):
- BraA06t24935Z

Identifier: 16.11.3.3.4.55
Parent bin: RNA processing > organelle machinery > RNA modification > C-to-U RNA editing > PPR-type RNA editing factor activities
